AGORA2 Paenibacillus sp JDR 2: Valine, leucine, and isoleucine metabolism
Organism: Paenibacillus sp JDR 2
35 reactions and 29 genes.
Reactions are grouped by the subsystem they have in other AGORA2 strains.

1. (R)-2,3-Dihydroxy-3-methylpentanoate:NADP+ oxidoreductase (23DHMPO), EC 1.1.1.86
   (R)-2,3-Dihydroxy-3-methylpentanoate + NADP+ <=> (R)-3-Hydroxy-3-methyl-2-oxopentanoate + H+ + NADPH  (cytoplasm)
   Genes: PJDR2_RS06810

2. (S)-2-Aceto-2-hydroxybutanoate isomerase (2AHBUTI), EC 1.1.1.86, 5.4.99.3
   (S)-2-Aceto-2-hydroxybutanoate <=> (R)-3-Hydroxy-3-methyl-2-oxopentanoate  (cytoplasm)
   Genes: PJDR2_RS06810

3. acyl-CoA dehydrogenase (Isobutiryl-CoA) (ACOADH2), EC 1.3.8.1
   2 isobutyryl-CoA(4-) + O2 => 2 2-Methylprop-2-enoyl-CoA + 2 H2O  (cytoplasm)
   Genes: PJDR2_RS14020 or PJDR2_RS02615 or PJDR2_RS14035

4. dihydroxy-acid dehydratase (2,3-dihydroxy-3-methylbutanoate) (DHAD1), EC 4.2.1.9
   (R)-2,3-Dihydroxy-3-methylbutanoate => 3-methyl-2-oxobutanoate + H2O  (cytoplasm)
   Genes: PJDR2_RS21845 or PJDR2_RS16095

5. Branched-chain alpha-keto acid dehydrogenase, E1 component, beta subunit (EC 1.2.4.4) (3MOBDC2)
   3-methyl-2-oxobutanoate + H+ + Thiamine diphosphate => 2-Methyl-1-hydroxypropyl-TPP + CO2  (cytoplasm)
   Genes: PJDR2_RS11815 and PJDR2_RS11820

6. LPAMMPT, EC 1.2.4.4
   2-Methyl-1-hydroxypropyl-TPP + lipoamide <=> S-(2-Methylpropanoyl)-dihydrolipoamide + Thiamine diphosphate  (cytoplasm)
   Genes: PJDR2_RS11815 and PJDR2_RS11820

7. 3 methyl 2 oxopentanoate decarboxylase (3MOPDC2), EC 1.2.4.4
   3-methyl-2-oxopentanoate + H+ + Thiamine diphosphate => 2-Methyl-1-hydroxybutyl-TPP + CO2  (cytoplasm)
   Genes: PJDR2_RS11820 and PJDR2_RS11815

8. LPAMMBT2, EC 1.2.4.4
   2-Methyl-1-hydroxybutyl-TPP + lipoamide <=> S-(2-Methylbutanoyl)-dihydrolipoamide + Thiamine diphosphate  (cytoplasm)
   Genes: PJDR2_RS11820 and PJDR2_RS11815

9. 4-methyl-2-oxopentanoate decarboxylase (4MOPDC2), EC 1.2.4.4
   4-methyl-2-oxopentanoate + H+ + Thiamine diphosphate => 3-Methyl-1-hydroxybutyl-TPP + CO2  (cytoplasm)
   Genes: PJDR2_RS11815 and PJDR2_RS11820

10. LPAMMBT, EC 1.2.4.4
   3-Methyl-1-hydroxybutyl-TPP + lipoamide <=> S-(3-Methylbutanoyl)-dihydrolipoamide + Thiamine diphosphate  (cytoplasm)
   Genes: PJDR2_RS11815 and PJDR2_RS11820

11. (S)-2-Aceto-2-hydroxybutanoate pyruvate-lyase (carboxylating) (ACHBPL), EC 2.2.1.6
   2-Oxobutanoate + Hydroxy ethyl Thiamin diphosphate <=> (S)-2-Aceto-2-hydroxybutanoate + Thiamine diphosphate  (cytoplasm)
   Genes: (PJDR2_RS14710 or PJDR2_RS20600 or PJDR2_RS06800) and (PJDR2_RS14715 or PJDR2_RS06805)

12. pyruvatethiamin diphosphate acetaldehydetransferase (ACLS_a), EC 2.2.1.6
   H+ + Pyruvate + Thiamine diphosphate => CO2 + Hydroxy ethyl Thiamin diphosphate  (cytoplasm)
   Genes: ((PJDR2_RS06805 or PJDR2_RS14715) and (PJDR2_RS06800 or PJDR2_RS20600 or PJDR2_RS14710)) or (PJDR2_RS13440 and PJDR2_RS13435)

13. 2-Acetolactate pyruvate-lyase (carboxylating) (ACLS_b), EC 2.2.1.6
   (S)-2-Acetolactate + Thiamine diphosphate <=> Hydroxy ethyl Thiamin diphosphate + Pyruvate  (cytoplasm)
   Genes: (PJDR2_RS20600 or PJDR2_RS06800 or PJDR2_RS14710) and (PJDR2_RS14715 or PJDR2_RS06805)

14. Lipoamide synthase (LPAMS), EC 1.2.4.1
   S-Acetyldihydrolipoamide + Thiamine diphosphate => Hydroxy ethyl Thiamin diphosphate + lipoamide  (cytoplasm)
   Genes: PJDR2_RS13440 and PJDR2_RS13435

15. 3-methyl-2-oxobutanoate synthase (3MOBS), EC 2.3.3.13, 4.1.3.12
   3-Carboxy-3-hydroxy-4-methylpentanoate + CoA + H+ <=> 3-methyl-2-oxobutanoate + Acetyl-CoA + H2O  (cytoplasm)
   Genes: PJDR2_RS06815 or PJDR2_RS05350

16. Valine dehydrogenase (NAD+) (L_VALMOD), EC 1.4.1.23
   H2O + NAD+ + L-valine <=> 3-methyl-2-oxobutanoate + H+ + NADH + Ammonium  (cytoplasm)
   Genes: PJDR2_RS30025

17. Valine Transaminase (VALTA), EC 2.6.1.42, 2.6.1.6
   2-Oxoglutarate + L-valine <=> 3-methyl-2-oxobutanoate + L-glutamate  (cytoplasm)
   Genes: PJDR2_RS12730

18. Isoleucine Transaminase (ILETA), EC 2.6.1.42
   2-Oxoglutarate + L-isoleucine <=> 3-methyl-2-oxopentanoate + L-glutamate  (cytoplasm)
   Genes: PJDR2_RS12730

19. 2-oxoisovalerate dehydrogenase (acylating; 3-methyl-2-oxopentanoate) (OIVD3), EC 1.2.1.25
   3-methyl-2-oxopentanoate + CoA + NAD+ => 2-methylbutanoyl-CoA(4-) + CO2 + NADH  (cytoplasm)

20. (S)-2-methylbutanoyl-CoA:oxygen 2,3-oxidoreductase (ACOAD20), EC 1.3.8.1
   2 2-methylbutanoyl-CoA(4-) + O2 => 2 2-methylcrotonoyl-CoA(4-) + 2 H2O  (cytoplasm)
   Genes: PJDR2_RS09645 or PJDR2_RS02615 or PJDR2_RS14035 or PJDR2_RS14020

21. Leucine Transaminase (LEUTA), EC 2.6.1.42, 2.6.1.6, 2.6.1.67
   2-Oxoglutarate + L-leucine <=> 4-methyl-2-oxopentanoate + L-glutamate  (cytoplasm)
   Genes: PJDR2_RS12730

22. 2-oxoisovalerate dehydrogenase (acylating; 4-methyl-2-oxopentaoate) (OIVD1r), EC 1.2.1.25
   4-methyl-2-oxopentanoate + CoA + NAD+ <=> CO2 + Isovaleryl-CoA + NADH  (cytoplasm)

23. Dihydroxy-acid dehydratase (2,3-dihydroxy-3-methylpentanoate) (DHAD2), EC 4.2.1.9
   (R)-2,3-Dihydroxy-3-methylpentanoate => 3-methyl-2-oxopentanoate + H2O  (cytoplasm)
   Genes: PJDR2_RS21845 or PJDR2_RS16095

24. 3 hydroxyisobutyrate dehydrogenase (HIBD), EC 1.1.1.31
   3-hydroxy-2-methylpropanoate + NAD+ => 2-methyl-3-oxopropanoate + H+ + NADH  (cytoplasm)
   Genes: PJDR2_RS06570 or PJDR2_RS02605 or PJDR2_RS12480

25. methylmalonate-semialdehyde dehydrogenase (MMSAD1), EC 1.2.1.27
   2-methyl-3-oxopropanoate + CoA + NAD+ => CO2 + NADH + Propanoyl-CoA  (cytoplasm)
   Genes: PJDR2_RS10025

26. 3-isopropylmalate dehydrogenase (EC 1.1.1.85) (IPMDr)
   3-Carboxy-2-hydroxy-4-methylpentanoate + NAD+ <=> 3-Carboxy-4-methyl-2-oxopentanoate + H+ + NADH  (cytoplasm)
   Genes: PJDR2_RS06825

27. 3-isopropylmalate dehydratase (IPPMIa), EC 4.2.1.33
   3-Carboxy-2-hydroxy-4-methylpentanoate <=> 2-Isopropylmaleate + H2O  (cytoplasm)
   Genes: PJDR2_RS12575 or PJDR2_RS12570 or (PJDR2_RS12575 and PJDR2_RS12570)

28. 2-isopropylmalate hydratase (IPPMIb), EC 4.2.1.33
   2-Isopropylmaleate + H2O <=> 3-Carboxy-3-hydroxy-4-methylpentanoate  (cytoplasm)
   Genes: PJDR2_RS12575 or PJDR2_RS12570 or (PJDR2_RS12570 and PJDR2_RS12575)

29. ketol-acid reductoisomerase (2,3-dihydroxy-3-methylbutanoate) (KARA1), EC 1.1.1.86
   (R)-2,3-Dihydroxy-3-methylbutanoate + NADP+ <=> (S)-2-Acetolactate + H+ + NADPH  (cytoplasm)
   Genes: PJDR2_RS06810

30. (S)-2-Acetolactate isomerase (ALACI), EC 5.4.99.3, 1.1.1.86
   (S)-2-Acetolactate <=> 2-Oxo-3-hydroxyisovalerate  (cytoplasm)
   Genes: PJDR2_RS06810

31. ketol-acid reductoisomerase (2,3-dihydroxy-3-methylbutanoate) (KARA3), EC 1.1.1.86
   (R)-2,3-Dihydroxy-3-methylbutanoate + NADP+ <=> 2-Oxo-3-hydroxyisovalerate + H+ + NADPH  (cytoplasm)
   Genes: PJDR2_RS06810

32. L-leucine:NAD+ oxidoreductase(deaminating) irreversible (LLEUD)
   H2O + L-leucine + NAD+ => 4-methyl-2-oxopentanoate + H+ + NADH + Ammonium  (cytoplasm)
   Genes: PJDR2_RS30025

33. ile-L[c]:nad[c]+ oxidoreductase(deaminating) irreversible (L_ILE3MRi)
   H2O + L-isoleucine + NAD+ => 3-methyl-2-oxopentanoate + H+ + NADH + Ammonium  (cytoplasm)
   Genes: PJDR2_RS30025

34. 2-Methylacetyl-CoA thiolase (MACCOAT), EC 2.3.1.16
   2-methylacetoacetyl-CoA(4-) + CoA => Acetyl-CoA + Propanoyl-CoA  (cytoplasm)
   Genes: PJDR2_RS14025 or PJDR2_RS02610

35. methylmalonate-semialdehyde dehydrogenase (malonic semialdehyde) (MMSAD3), EC 1.2.1.27
   CoA + 3-oxopropanoate + NAD+ => Acetyl-CoA + CO2 + NADH  (cytoplasm)
   Genes: PJDR2_RS10025

Genes: PJDR2_RS06810, PJDR2_RS11815, PJDR2_RS11820, PJDR2_RS06815, PJDR2_RS05350, PJDR2_RS14710, PJDR2_RS20600, PJDR2_RS06800, PJDR2_RS14715, PJDR2_RS06805, PJDR2_RS13440, PJDR2_RS13435, PJDR2_RS09645, PJDR2_RS02615, PJDR2_RS14035, PJDR2_RS14020, PJDR2_RS21845, PJDR2_RS16095, PJDR2_RS06570, PJDR2_RS02605, PJDR2_RS12480, PJDR2_RS12730, PJDR2_RS06825, PJDR2_RS12575, PJDR2_RS12570, PJDR2_RS30025, PJDR2_RS14025, PJDR2_RS02610, PJDR2_RS10025